A KEGG organism pathway
Organism: Paraperibacillus marinus (Prokaryotes > Bacteria > Bacilli > Paraperibacillus)
Genes are placed on KEGG's reference pathway by orthology. The organism may not use every step.
Only part of this genome's gene assignments is listed here.

## Reaction sequence 1 (genes listed for only part of it)
1. Octanoyl-[acp] => [Lipoyl-carrier protein E2]-N6-octanoyl-L-lysine. Reaction R12427.
2. [Lipoyl-carrier protein E2]-N6-octanoyl-L-lysine => Enzyme N6-(dihydrolipoyl)lysine. [Lipoyl-carrier protein E2]-N6-octanoyl-L-lysine + [Fe-S] cluster scaffold protein carrying a [4Fe-4S]2+ cluster + 2 S-Adenosyl-L-methionine + 2 Reduced [2Fe-2S] ferredoxin + 8 H+ <=> Enzyme N6-(dihydrolipoyl)lysine + [Fe-S] cluster scaffold protein + 2 Hydrogen sulfide + 4 Fe2+ + 2 L-Methionine + 2 5'-Deoxyadenosine + 2 Oxidized [2Fe-2S] ferredoxin (R12423, EC 2.8.1.8). Catalysed by lipoyl synthase: lipA (V1498_21405).
3. From the substrate of step 1: Octanoyl-[acp] => [Glycine cleavage system H]-N6-octanoyl-L-lysine. Reaction R12428.
4. [Glycine cleavage system H]-N6-octanoyl-L-lysine => Dihydrolipoylprotein. [Glycine cleavage system H]-N6-octanoyl-L-lysine + [Fe-S] cluster scaffold protein carrying a [4Fe-4S]2+ cluster + 2 S-Adenosyl-L-methionine + 2 Reduced [2Fe-2S] ferredoxin + 8 H+ <=> Dihydrolipoylprotein + [Fe-S] cluster scaffold protein + 2 Hydrogen sulfide + 4 Fe2+ + 2 L-Methionine + 2 5'-Deoxyadenosine + 2 Oxidized [2Fe-2S] ferredoxin (R12424, EC 2.8.1.8). Catalysed by lipoyl synthase: lipA.

## Further reactions
- Pyruvate + Thiamin diphosphate => 2-(alpha-Hydroxyethyl)thiamine diphosphate. Pyruvate + Thiamin diphosphate <=> 2-(alpha-Hydroxyethyl)thiamine diphosphate + CO2 (R00014, EC 1.2.4.1). Catalysed by pyruvate dehydrogenase E1 component subunit alpha: pdhA (V1498_01865), pdhA (V1498_15165).
- 2-(alpha-Hydroxyethyl)thiamine diphosphate + Enzyme N6-(lipoyl)lysine <=> [Dihydrolipoyllysine-residue acetyltransferase] S-acetyldihydrolipoyllysine + Thiamin diphosphate (R03270, EC 1.2.4.1). Catalysed by pyruvate dehydrogenase E1 component subunit alpha: pdhA.
- Glycine + Lipoylprotein <=> [Protein]-S8-aminomethyldihydrolipoyllysine + CO2 (R03425, EC 1.4.4.2). Catalysed by glycine cleavage system P protein (glycine dehydrogenase) subunit 1: gcvPA (V1498_07025).
- [Protein]-S8-aminomethyldihydrolipoyllysine + Tetrahydrofolate <=> Dihydrolipoylprotein + 5,10-Methylenetetrahydrofolate + Ammonia (R04125, EC 2.1.2.10). Catalysed by glycine cleavage system T protein (aminomethyltransferase): gcvT (V1498_07020).
- 2-Oxoglutarate + Thiamin diphosphate => 3-Carboxy-1-hydroxypropyl-ThPP. 2-Oxoglutarate + Thiamin diphosphate <=> 3-Carboxy-1-hydroxypropyl-ThPP + CO2 (R00621, EC 1.2.4.2). Catalysed by 2-oxoglutarate dehydrogenase E1 component: sucA (V1498_08760).
- 3-Carboxy-1-hydroxypropyl-ThPP + Enzyme N6-(lipoyl)lysine <=> [Dihydrolipoyllysine-residue succinyltransferase] S-succinyldihydrolipoyllysine + Thiamin diphosphate (R03316, EC 1.2.4.2). Catalysed by 2-oxoglutarate dehydrogenase E1 component: sucA.
- Links Thiamin diphosphate + 3-Methyl-2-oxobutanoic acid and 2-Methyl-1-hydroxypropyl-ThPP. 3-Methyl-2-oxobutanoic acid + Thiamin diphosphate <=> 2-Methyl-1-hydroxypropyl-ThPP + CO2 (R07599, EC 1.2.4.4). Catalysed by 2-oxoisovalerate dehydrogenase E1 component subunit alpha: V1498_07280.
- Links 2-Methyl-1-hydroxypropyl-ThPP + Enzyme N6-(lipoyl)lysine and Thiamin diphosphate + [Dihydrolipoyllysine-residue (2-methylpropanoyl)transferase] S-(2-methylpropanoyl)dihydrolipoyllysine. 2-Methyl-1-hydroxypropyl-ThPP + Enzyme N6-(lipoyl)lysine <=> [Dihydrolipoyllysine-residue (2-methylpropanoyl)transferase] S-(2-methylpropanoyl)dihydrolipoyllysine + Thiamin diphosphate (R07600, EC 1.2.4.4). Catalysed by 2-oxoisovalerate dehydrogenase E1 component subunit alpha: V1498_07280.
- Links Thiamin diphosphate + 4-Methyl-2-oxopentanoate and 3-Methyl-1-hydroxybutyl-ThPP. 4-Methyl-2-oxopentanoate + Thiamin diphosphate <=> 3-Methyl-1-hydroxybutyl-ThPP + CO2 (R07601, EC 1.2.4.4). Catalysed by 2-oxoisovalerate dehydrogenase E1 component subunit alpha: V1498_07280.
- Links 3-Methyl-1-hydroxybutyl-ThPP + Enzyme N6-(lipoyl)lysine and Thiamin diphosphate + [Dihydrolipoyllysine-residue (2-methylpropanoyl)transferase] S-(3-methylbutanoyl)dihydrolipoyllysine. 3-Methyl-1-hydroxybutyl-ThPP + Enzyme N6-(lipoyl)lysine <=> [Dihydrolipoyllysine-residue (2-methylpropanoyl)transferase] S-(3-methylbutanoyl)dihydrolipoyllysine + Thiamin diphosphate (R07602, EC 1.2.4.4). Catalysed by 2-oxoisovalerate dehydrogenase E1 component subunit alpha: V1498_07280.
- Links Thiamin diphosphate + (S)-3-Methyl-2-oxopentanoic acid and 2-Methyl-1-hydroxybutyl-ThPP. (S)-3-Methyl-2-oxopentanoic acid + Thiamin diphosphate <=> 2-Methyl-1-hydroxybutyl-ThPP + CO2 (R07603, EC 1.2.4.4). Catalysed by 2-oxoisovalerate dehydrogenase E1 component subunit alpha: V1498_07280.
- Links 2-Methyl-1-hydroxybutyl-ThPP + Enzyme N6-(lipoyl)lysine and Thiamin diphosphate + [Dihydrolipoyllysine-residue (2-methylpropanoyl)transferase] S-(2-methylbutanoyl)dihydrolipoyllysine. 2-Methyl-1-hydroxybutyl-ThPP + Enzyme N6-(lipoyl)lysine <=> [Dihydrolipoyllysine-residue (2-methylpropanoyl)transferase] S-(2-methylbutanoyl)dihydrolipoyllysine + Thiamin diphosphate (R07604, EC 1.2.4.4). Catalysed by 2-oxoisovalerate dehydrogenase E1 component subunit alpha: V1498_07280.
- [Dihydrolipoyllysine-residue succinyltransferase] S-glutaryldihydrolipoyllysine => Enzyme N6-(dihydrolipoyl)lysine + Glutaryl-CoA. Glutaryl-CoA + Enzyme N6-(dihydrolipoyl)lysine <=> CoA + [Dihydrolipoyllysine-residue succinyltransferase] S-glutaryldihydrolipoyllysine (R02571, EC 2.3.1.61). Catalysed by 2-oxoglutarate dehydrogenase E2 component (dihydrolipoamide succinyltransferase): odhB (V1498_08765).
- [Dihydrolipoyllysine-residue succinyltransferase] S-succinyldihydrolipoyllysine => Succinyl-CoA + Enzyme N6-(dihydrolipoyl)lysine. Succinyl-CoA + Enzyme N6-(dihydrolipoyl)lysine <=> CoA + [Dihydrolipoyllysine-residue succinyltransferase] S-succinyldihydrolipoyllysine (R02570, EC 2.3.1.61). Catalysed by 2-oxoglutarate dehydrogenase E2 component (dihydrolipoamide succinyltransferase): odhB.

## Other genes on the map
- gcvH (V1498_18270): glycine cleavage system H protein [K02437]

Name of this pathway: Lipoic acid metabolism - Paraperibacillus marinus
KEGG pathway pmaf00785
Class: Metabolism > Metabolism of cofactors and vitamins

## Modules complete in this genome
- Lipoic acid biosynthesis, animals and bacteria, octanoyl-ACP => dihydrolipoyl-H => dihydrolipoyl-E2 (M00883)
